A KEGG organism pathway
Organism: Flavobacterium sangjuense (Prokaryotes > Bacteria > Bacteroidota > Flavobacterium)
Genes are placed on KEGG's reference pathway by orthology. The organism may not use every step.

[Reactions]
Cyclohexane-1-carboxylate => trans-4-Hydroxycyclohexanecarboxylate. Cyclohexane-1-carboxylate + 2 Reduced ferredoxin + Oxygen + 2 H+ <=> trans-4-Hydroxycyclohexanecarboxylate + 2 Oxidized ferredoxin + H2O (R13327, EC 1.14.15.40). Catalysed by ferredoxin, 2Fe-2S: thcC (GS03_00906).
3-Oxoadipyl-CoA => Succinyl-CoA + Acetyl-CoA. Succinyl-CoA + Acetyl-CoA <=> CoA + 3-Oxoadipyl-CoA (R00829, EC 2.3.1.16, 2.3.1.174). Catalysed by acetyl-CoA acyltransferase: fadA (GS03_02051); 3-oxoadipyl-CoA thiolase: pcaF (GS03_00116).
4-Hydroxybenzoyl-CoA => 4-Hydroxybenzoate. 4-Hydroxybenzoyl-CoA + H2O <=> 4-Hydroxybenzoate + CoA (R01301, EC 3.1.2.23). Catalysed by 4-hydroxybenzoyl-CoA thioesterase: GS03_02245.
3-Hydroxypimeloyl-CoA => 3-Oxopimeloyl-CoA. 3-Hydroxypimeloyl-CoA + NAD+ <=> 3-Oxopimeloyl-CoA + NADH + H+ (R05305, EC 1.1.1.35). Catalysed by 3-hydroxyacyl-CoA dehydrogenase: fadN (GS03_02050).
3-Oxopimeloyl-CoA => Glutaryl-CoA. 3-Oxopimeloyl-CoA + CoA <=> Glutaryl-CoA + Acetyl-CoA (R05586, EC 2.3.1.16). Catalysed by acetyl-CoA acyltransferase: fadA.
Glutaryl-CoA => Crotonoyl-CoA. Glutaryl-CoA + Electron-transferring flavoprotein <=> Crotonoyl-CoA + Reduced electron-transferring flavoprotein + CO2 (R02488, EC 1.3.8.6). Catalysed by glutaryl-CoA dehydrogenase: mmgC_2 (GS03_00910).
(S)-3-Hydroxybutanoyl-CoA => Acetoacetyl-CoA. (S)-3-Hydroxybutanoyl-CoA + NADP+ <=> Acetoacetyl-CoA + NADPH + H+ (R01976, EC 1.1.1.157). Catalysed by 3-hydroxybutyryl-CoA dehydrogenase: fadJ (GS03_00118), mmgB (GS03_01928).
Acetoacetyl-CoA => Acetyl-CoA. 2 Acetyl-CoA <=> CoA + Acetoacetyl-CoA (R00238, EC 2.3.1.16, 2.3.1.9). Catalysed by acetyl-CoA C-acetyltransferase: phaA (GS03_01973); acetyl-CoA acyltransferase: fadA.

Name of this pathway: Benzoate degradation - Flavobacterium sangjuense
KEGG pathway fsn00362
Class: Metabolism > Xenobiotics biodegradation and metabolism
